Arginine and proline metabolism - Bos indicus (zebu cattle)
KEGG pathway biu00330
Organism: Bos indicus (zebu cattle) (Eukaryotes > Animals > Mammals > Artiodactyla)
Derived from the reference map by orthology, which does not show that the pathway is active here.
Class: Metabolism > Amino acid metabolism

Creatine pathway (module M00047, complete in this genome)
Step 1: L-Arginine <=> Guanidinoacetate. L-Arginine + Glycine <=> L-Ornithine + Guanidinoacetate (R00565, EC 2.1.4.1). Catalysed by glycine amidinotransferase: GATM (109565164).
Step 2: Guanidinoacetate => Creatine. S-Adenosyl-L-methionine + Guanidinoacetate <=> S-Adenosyl-L-homocysteine + Creatine (R01883, EC 2.1.1.2). Catalysed by guanidinoacetate N-methyltransferase: GAMT (109561988).
Step 3: Creatine => Phosphocreatine. ATP + Creatine <=> ADP + Phosphocreatine (R01881, EC 2.7.3.2). Catalysed by creatine kinase: CKMT2 (109562291), CKB (109575249), CKMT1A (109575727); creatine kinase M-type: CKM (109572476).
Step 4: Phosphocreatine => Creatinine. Phosphocreatine <=> Creatinine + Orthophosphate (R07420). Non-enzymatic.

Proline biosynthesis, glutamate => proline (module M00015, complete in this genome)
Step 1: L-Glutamate => L-Glutamyl 5-phosphate. ATP + L-Glutamate <=> ADP + L-Glutamyl 5-phosphate (R00239, EC 2.7.2.11). Catalysed by delta-1-pyrroline-5-carboxylate synthetase: ALDH18A1 (109553034).
Step 2: L-Glutamyl 5-phosphate => L-Glutamate 5-semialdehyde. L-Glutamate 5-semialdehyde + Orthophosphate + NADP+ <=> L-Glutamyl 5-phosphate + NADPH + H+ (R03313, EC 1.2.1.41). Catalysed by delta-1-pyrroline-5-carboxylate synthetase: ALDH18A1.
Step 3: L-Glutamate 5-semialdehyde <=> (S)-1-Pyrroline-5-carboxylate. L-Glutamate 5-semialdehyde <=> (S)-1-Pyrroline-5-carboxylate + H2O (R03314). Non-enzymatic.
Step 4: (S)-1-Pyrroline-5-carboxylate <=> L-Proline. L-Proline + NADP+ <=> (S)-1-Pyrroline-5-carboxylate + NADPH + H+ (R01251, EC 1.5.1.2). Catalysed by pyrroline-5-carboxylate reductase: PYCR3 (109568388), PYCR2 (109570685), PYCR1 (109574410).

Polyamine biosynthesis, arginine => ornithine => putrescine (module M00134, complete in this genome)
Step 1: L-Arginine => L-Ornithine. L-Arginine + H2O <=> L-Ornithine + Urea (R00551, EC 3.5.3.1). Catalysed by arginase: ARG1 (109563945), ARG2 (109565272).
Step 2: L-Ornithine => Putrescine. L-Ornithine <=> Putrescine + CO2 (R00670, EC 4.1.1.17). Catalysed by ornithine decarboxylase: 109565608, ODC1 (109566393), 109576038.

GABA biosynthesis, eukaryotes, putrescine => GABA (module M00135, complete in this genome)
Step 1: Putrescine => N-Acetylputrescine. Reaction R01156. No gene is listed for this step.
Step 2: N-Acetylputrescine => N4-Acetylaminobutanal. N-Acetylputrescine + H2O + Oxygen <=> N4-Acetylaminobutanal + Ammonia + Hydrogen peroxide (R04025, EC 1.4.3.4). Catalysed by monoamine oxidase: MAOA (109555289), MAOB (109555337).
Step 3: N4-Acetylaminobutanal => 4-Acetamidobutanoate. N4-Acetylaminobutanal + NAD+ + H2O <=> 4-Acetamidobutanoate + NADH + H+ (R05050, EC 1.2.1.3). Catalysed by aldehyde dehydrogenase (NAD+): ALDH1B1 (109563056), ALDH2 (109571183), ALDH3A2 (109573685); aldehyde dehydrogenase family 9 member A1: ALDH9A1 (109577815); aldehyde dehydrogenase family 7 member A1: ALDH7A1 (109561847).
Step 4: 4-Acetamidobutanoate => 4-Aminobutanoate. Reaction R01987. No gene is listed for this step.

Polyamine biosynthesis, arginine => agmatine => putrescine => spermidine (module M00133, partly present)
Step 1: L-Arginine => Agmatine. L-Arginine <=> Agmatine + CO2 (R00566, EC 4.1.1.19). Catalysed by arginine decarboxylase: AZIN2 (109572177).
Step 2: Agmatine => Putrescine. Reaction R01157. No gene is listed for this step.
Step 3: New starting compound: S-Adenosyl-L-methionine => S-Adenosylmethioninamine. S-Adenosyl-L-methionine + H+ <=> S-Adenosylmethioninamine + CO2 (R00178, EC 4.1.1.50). Catalysed by S-adenosylmethionine decarboxylase: AMD1 (109563825).
Step 4: S-Adenosylmethioninamine + Putrescine => Spermidine. S-Adenosylmethioninamine + Putrescine <=> 5'-Methylthioadenosine + Spermidine (R01920, EC 2.5.1.16). Catalysed by spermidine synthase: SRM (109570730).

Proline metabolism (module M00972, partly present)
Step 1: L-Ornithine <=> L-Glutamate 5-semialdehyde. L-Ornithine + 2-Oxoglutarate <=> L-Glutamate 5-semialdehyde + L-Glutamate (R00667, EC 2.6.1.13). Catalysed by ornithine--oxo-acid transaminase: OAT (109553094).
Step 2: L-Glutamate 5-semialdehyde <=> (S)-1-Pyrroline-5-carboxylate. L-Glutamate 5-semialdehyde <=> (S)-1-Pyrroline-5-carboxylate + H2O (R03314). Non-enzymatic.
Step 3: (S)-1-Pyrroline-5-carboxylate <=> L-Proline. L-Proline + NAD+ <=> (S)-1-Pyrroline-5-carboxylate + NADH + H+ (R01248, EC 1.5.1.2). Catalysed by pyrroline-5-carboxylate reductase: PYCR3, PYCR2, PYCR1. Alternatively: Reaction R01251 (PYCR3, PYCR2, PYCR1), as in step 4 of module M00015.
Step 4: L-Proline => (S)-1-Pyrroline-5-carboxylate. Reaction R01253. No gene is listed for this step.

Further reactions
  L-Glutamate 5-semialdehyde => L-Glutamate. L-Glutamate 5-semialdehyde + NADP+ + H2O <=> L-Glutamate + NADPH + H+ (R13148, EC 1.2.1.88). Catalysed by 1-pyrroline-5-carboxylate dehydrogenase: ALDH4A1 (109574524).
  L-Arginine => N(omega)-Hydroxyarginine. L-Arginine + Oxygen + NADPH + H+ <=> N(omega)-Hydroxyarginine + NADP+ + H2O (R00558, EC 1.14.13.39). Catalysed by nitric-oxide synthase, brain: NOS1 (109571319); nitric-oxide synthase, inducible: NOS2 (109574459); nitric-oxide synthase, endothelial: NOS3 (109557793).
  N(omega)-Hydroxyarginine => Nitric oxide. NADPH + 2 N(omega)-Hydroxyarginine + 2 Oxygen + H+ <=> NADP+ + 2 Nitric oxide + 2 L-Citrulline + 2 H2O (R00111, EC 1.14.13.39). Catalysed by nitric-oxide synthase, brain: NOS1; nitric-oxide synthase, inducible: NOS2; nitric-oxide synthase, endothelial: NOS3.
  4-Guanidinobutanoate <=> 4-Aminobutanoate. 4-Guanidinobutanoate + H2O <=> 4-Aminobutanoate + Urea (R01990, EC 3.5.3.7). Catalysed by taurocyamine/4-guanidinobutanoate/3-guanidinopropanoate hydrolase: AGMAT (109570434).
  4-Aminobutanoate => 4-Guanidinobutanoate. L-Arginine + 4-Aminobutanoate <=> L-Ornithine + 4-Guanidinobutanoate (R01989, EC 2.1.4.1). Catalysed by glycine amidinotransferase: GATM.
  4-Aminobutanoate <=> Homocarnosine. ATP + L-Histidine + 4-Aminobutanoate <=> ADP + Orthophosphate + Homocarnosine (R01991, EC 6.3.2.11). Catalysed by carnosine synthase: CARNS1 (109554139).
  4-Aminobutanoate => Homocarnosine. Homocarnosine + H2O <=> 4-Aminobutanoate + L-Histidine (R01992, EC 3.4.13.18, 3.4.13.20). Catalysed by beta-Ala-His dipeptidase: CNDP1 (109578014); cytosolic nonspecific dipeptidase: CNDP2 (109577882).
  Putrescine => 4-Aminobutyraldehyde. Putrescine + Oxygen + H2O <=> 4-Aminobutyraldehyde + Ammonia + Hydrogen peroxide (R01151, EC 1.4.3.22). Catalysed by diamine oxidase: AOC1 (109557791).
  4-Aminobutyraldehyde => 4-Aminobutanoate. 4-Aminobutyraldehyde + NADP+ + H2O <=> 4-Aminobutanoate + NADPH + H+ (R01986, EC 1.2.1.3). Catalysed by aldehyde dehydrogenase (NAD+): ALDH1B1, ALDH2, ALDH3A2; aldehyde dehydrogenase family 9 member A1: ALDH9A1; aldehyde dehydrogenase family 7 member A1: ALDH7A1.
  4-Aminobutyraldehyde => 4-Aminobutanoate. 4-Aminobutyraldehyde + NAD+ + H2O <=> 4-Aminobutanoate + NADH + H+ (R02549, EC 1.2.1.3). Catalysed by aldehyde dehydrogenase (NAD+): ALDH1B1, ALDH2, ALDH3A2; aldehyde dehydrogenase family 9 member A1: ALDH9A1; aldehyde dehydrogenase family 7 member A1: ALDH7A1.
  Putrescine => N-Acetylputrescine. Acetyl-CoA + Putrescine <=> CoA + N-Acetylputrescine (R01154, EC 2.3.1.57). Catalysed by diamine N-acetyltransferase: SAT1 (109555258), SAT2 (109574283).
  S-Adenosylmethioninamine + Spermidine => Spermine. S-Adenosylmethioninamine + Spermidine <=> 5'-Methylthioadenosine + Spermine (R02869, EC 2.5.1.22). Catalysed by spermine synthase: SMS (109554942), 109559006.
  Spermine => Spermidine. Spermine + Oxygen + H2O <=> Spermidine + 3-Aminopropanal + Hydrogen peroxide (R09076, EC 1.5.3.16). Catalysed by spermine oxidase: SMOX (109567182).
  L-Glutamate 5-semialdehyde => L-Glutamate. L-Glutamate 5-semialdehyde + NAD+ + H2O <=> L-Glutamate + NADH + H+ (R00245, EC 1.2.1.88). Catalysed by 1-pyrroline-5-carboxylate dehydrogenase: ALDH4A1.
  (S)-1-Pyrroline-5-carboxylate => L-Glutamate. (S)-1-Pyrroline-5-carboxylate + NAD+ + 2 H2O <=> L-Glutamate + NADH + H+ (R00707, EC 1.2.1.88). Catalysed by 1-pyrroline-5-carboxylate dehydrogenase: ALDH4A1.
  L-Proline => Hydroxyproline. L-Proline + 2-Oxoglutarate + Oxygen <=> Hydroxyproline + Succinate + CO2 (R01252, EC 1.14.11.2). Catalysed by prolyl 4-hydroxylase: P4HA1 (109553629), P4HA2 (109561821), P4HA3 (109569025).
  Hydroxyproline => L-1-Pyrroline-3-hydroxy-5-carboxylate. Hydroxyproline + Quinone <=> L-1-Pyrroline-3-hydroxy-5-carboxylate + Hydroquinone (R03295, EC 1.5.5.3). Catalysed by hydroxyproline dehydrogenase: PRODH2 (109572365).
  L-1-Pyrroline-3-hydroxy-5-carboxylate => Hydroxyproline. Hydroxyproline + NAD+ <=> L-1-Pyrroline-3-hydroxy-5-carboxylate + NADH + H+ (R03291, EC 1.5.1.2). Catalysed by pyrroline-5-carboxylate reductase: PYCR3, PYCR2, PYCR1.
  L-1-Pyrroline-3-hydroxy-5-carboxylate => Hydroxyproline. Hydroxyproline + NADP+ <=> L-1-Pyrroline-3-hydroxy-5-carboxylate + NADPH + H+ (R03293, EC 1.5.1.2). Catalysed by pyrroline-5-carboxylate reductase: PYCR3, PYCR2, PYCR1.
  L-4-Hydroxyglutamate semialdehyde => L-erythro-4-Hydroxyglutamate. L-erythro-4-Hydroxyglutamate + NADH + H+ <=> L-4-Hydroxyglutamate semialdehyde + NAD+ + H2O (R05051, EC 1.2.1.88). Catalysed by 1-pyrroline-5-carboxylate dehydrogenase: ALDH4A1.
  L-erythro-4-Hydroxyglutamate => (4R)-4-Hydroxy-2-oxoglutarate. L-erythro-4-Hydroxyglutamate + 2-Oxoglutarate <=> (4R)-4-Hydroxy-2-oxoglutarate + L-Glutamate (R05052, EC 2.6.1.1). Catalysed by aspartate aminotransferase, cytoplasmic: GOT1 (109553071), GOT1L1 (109553265); aspartate aminotransferase, mitochondrial: GOT2 (109572539).
  (4R)-4-Hydroxy-2-oxoglutarate => Glyoxylate + Pyruvate. (4R)-4-Hydroxy-2-oxoglutarate <=> Pyruvate + Glyoxylate (R00471, EC 4.1.3.16). Catalysed by 4-hydroxy-2-oxoglutarate aldolase: HOGA1 (109552999).
  L-1-Pyrroline-3-hydroxy-5-carboxylate => L-erythro-4-Hydroxyglutamate. L-1-Pyrroline-3-hydroxy-5-carboxylate + NAD+ + 2 H2O <=> L-erythro-4-Hydroxyglutamate + NADH + H+ (R04444, EC 1.2.1.88). Catalysed by 1-pyrroline-5-carboxylate dehydrogenase: ALDH4A1.
  L-1-Pyrroline-3-hydroxy-5-carboxylate => L-erythro-4-Hydroxyglutamate. L-1-Pyrroline-3-hydroxy-5-carboxylate + NADP+ + 2 H2O <=> L-erythro-4-Hydroxyglutamate + NADPH + H+ (R04445, EC 1.2.1.88). Catalysed by 1-pyrroline-5-carboxylate dehydrogenase: ALDH4A1.
  D-Proline => 1-Pyrroline-2-carboxylate. D-Proline + Oxygen <=> 1-Pyrroline-2-carboxylate + Hydrogen peroxide (R02894, EC 1.4.3.3). Catalysed by D-amino-acid oxidase: DAO (109571467).
  Peptide => L-Proline. Peptide + H2O <=> L-Proline + Peptide (R00135, EC 3.4.11.5). Catalysed by cytosol aminopeptidase: LAP3 (109560353).
  trans-3-Hydroxy-L-proline => 1-Pyrroline-2-carboxylate. trans-3-Hydroxy-L-proline <=> 1-Pyrroline-2-carboxylate + H2O (R04374, EC 4.2.1.77). Catalysed by trans-L-3-hydroxyproline dehydratase: L3HYPDH (109565207).

Modules complete in this genome
  Polyamine biosynthesis, arginine => ornithine => putrescine (M00134)
  GABA biosynthesis, eukaryotes, putrescine => GABA (M00135)
  Creatine pathway (M00047)
  Proline biosynthesis, glutamate => proline (M00015)
